RAB21: predicted functional interactions
Reactome functional interaction network. Organism: Homo sapiens.

- RAB21 has a predicted functional interaction (classifier score) with RAB1A (0.92), RAB2B (0.96).